A KEGG organism pathway
Organism: Alicyclobacillus curvatus (Prokaryotes > Bacteria > Bacilli > Alicyclobacillus)
Projected from a reference pathway through KEGG orthologs, so not all of it need apply to this organism.

## Reactions
  Amylose <=> Starch (R02110, EC 2.4.1.18). Catalysed by 1,4-alpha-glucan branching enzyme: JZ785_18040.
  D-Glucose 1-phosphate => UDP-glucose. UTP + D-Glucose 1-phosphate <=> Diphosphate + UDP-glucose (R00289, EC 2.7.7.9). Catalysed by UTP--glucose-1-phosphate uridylyltransferase: galU (JZ785_07545), galU (JZ785_22280).
  Starch => D-Glucose 1-phosphate. Starch + Orthophosphate <=> Amylose + D-Glucose 1-phosphate (R02111, EC 2.4.1.1). Catalysed by pullulanase: pulA (JZ785_23025).
  D-Glucose 1-phosphate <=> D-Glucose 6-phosphate (R08639, EC 5.4.2.2). Catalysed by phosphoglucomutase: JZ785_15645.
  D-Glucose 1-phosphate => CDP-glucose. CTP + D-Glucose 1-phosphate <=> Diphosphate + CDP-glucose (R00956, EC 2.7.7.33). Catalysed by glucose-1-phosphate cytidylyltransferase: rfbF (JZ785_26910).
  D-Glucose => D-Glucose 6-phosphate. ATP + D-Glucose <=> ADP + D-Glucose 6-phosphate (R00299, EC 2.7.1.2). Catalysed by glucokinase: JZ785_06805, JZ785_15255, JZ785_20480, JZ785_22650, JZ785_25240, JZ785_26660.
  D-Glucose 6-phosphate <=> D-Fructose 6-phosphate (R00771, EC 5.3.1.9). Catalysed by glucose-6-phosphate isomerase: JZ785_26535.
  Cellobiose => D-Glucose. Cellobiose + H2O <=> 2 D-Glucose (R00306, EC 3.2.1.21). Catalysed by beta-glucosidase: JZ785_07025; beta-glucosidase: JZ785_07035, JZ785_17470, JZ785_18905.
  6-Phospho-beta-D-glucosyl-(1,4)-D-glucose => D-Glucose 6-phosphate + D-Glucose. 6-Phospho-beta-D-glucosyl-(1,4)-D-glucose + H2O <=> D-Glucose + D-Glucose 6-phosphate (R00839, EC 3.2.1.86). Catalysed by 6-phospho-beta-glucosidase: JZ785_22840.
  Cellodextrin => Cellobiose + D-Glucose. Cellodextrin + (n-2) H2O <=> (n-2) D-Glucose + Cellobiose (R02887, EC 3.2.1.21). Catalysed by beta-glucosidase: JZ785_07025; beta-glucosidase: JZ785_07035, JZ785_17470, JZ785_18905.
  Starch <=> Dextrin + Maltose (R02112, EC 3.2.1.133). Catalysed by cyclomaltodextrinase / maltogenic alpha-amylase / neopullulanase: JZ785_11800.
  Maltose => D-Glucose. Maltose + H2O <=> 2 D-Glucose (R00028, EC 3.2.1.20). Catalysed by alpha-glucosidase: JZ785_09275, JZ785_15755, JZ785_23005.
  Dextrin => D-Glucose. Dextrin + H2O <=> D-Glucose + Dextrin (R01791, EC 3.2.1.10). Catalysed by oligo-1,6-glucosidase: JZ785_23660.
  Cyclomaltodextrin => Maltodextrin. Cyclomaltodextrin + H2O <=> Maltodextrin (R03122, EC 3.2.1.54). Catalysed by cyclomaltodextrinase / maltogenic alpha-amylase / neopullulanase: JZ785_11800.
  Maltodextrin => Maltose. Maltodextrin + H2O <=> Maltose (R11262, EC 3.2.1.133). Catalysed by cyclomaltodextrinase / maltogenic alpha-amylase / neopullulanase: JZ785_11800.
  Sucrose => D-Glucose + D-Fructose. Sucrose + H2O <=> D-Fructose + D-Glucose (R00801, EC 3.2.1.10, 3.2.1.20). Catalysed by oligo-1,6-glucosidase: JZ785_23660; alpha-glucosidase: JZ785_09275, JZ785_15755, JZ785_23005.
  D-Fructose => D-Fructose 6-phosphate. ATP + D-Fructose <=> ADP + D-Fructose 6-phosphate (R00760, EC 2.7.1.4). Catalysed by fructokinase: JZ785_23655.
  Isomaltose => D-Glucose. Isomaltose + H2O <=> alpha-D-Glucose + D-Glucose (R01718, EC 3.2.1.10). Catalysed by oligo-1,6-glucosidase: JZ785_23660.
  beta-D-Glucoside => D-Glucose. beta-D-Glucoside + H2O <=> D-Glucose + ROH (R03527, EC 3.2.1.21). Catalysed by beta-glucosidase: JZ785_07025; beta-glucosidase: JZ785_07035, JZ785_17470, JZ785_18905.

This pathway is Starch and sucrose metabolism - Alicyclobacillus curvatus.
KEGG pathway acur00500
Class: Metabolism > Carbohydrate metabolism
